UDP-N-acetyl-alpha-D-glucosamine biosynthesis in Kingella negevensis

Class: Nucleotide-sugar biosynthesis. Proteins placed by automatic annotation (unreviewed entries).

Sub-pathway: UDP-N-acetyl-alpha-D-glucosamine from N-acetyl-alpha-D-glucosamine 1-phosphate
Step 1 of 1: UDP-N-acetylglucosamine diphosphorylase (EC 2.7.7.23); glucosamine-1-phosphate N-acetyltransferase (EC 2.3.1.157). Genes: glmU (KEBURONENSIS_00046, A0A238HEB5)
  N-acetyl-alpha-D-glucosamine 1-phosphate + UTP + H(+) = UDP-N-acetyl-alpha-D-glucosamine + diphosphate [RHEA:13509]
  alpha-D-glucosamine 1-phosphate + acetyl-CoA = N-acetyl-alpha-D-glucosamine 1-phosphate + CoA + H(+) [RHEA:13725]
